Fatty acid biosynthesis in Actinomadura rayongensis

Class: Lipid metabolism. Proteins placed by automatic annotation (unreviewed entries).

Member: beta-ketoacyl-[acyl-carrier-protein] synthase III (EC 2.3.1.180). Genes: fabH (GQ466_16025, A0A6I4WBZ5), fabH (GQ466_21065, A0A6I4WIP2)
  malonyl-[ACP] + acetyl-CoA + H(+) = 3-oxobutanoyl-[ACP] + CO2 + CoA [RHEA:12080]
Member: beta-ketoacyl-[acyl-carrier-protein] synthase I (EC 2.3.1.41); beta-ketoacyl-[acyl-carrier-protein] synthase II (EC 2.3.1.179). Genes: GQ466_21075 (A0A6I4WHQ5)
  a fatty acyl-[ACP] + malonyl-[ACP] + H(+) = a 3-oxoacyl-[ACP] + holo-[ACP] + CO2 [RHEA:22836]
  (9Z)-hexadecenoyl-[ACP] + malonyl-[ACP] + H(+) = 3-oxo-(11Z)-octadecenoyl-[ACP] + holo-[ACP] + CO2 [RHEA:55040]
Other members. Genes: acpP (GQ466_21070, A0A6I4WBN7)
